Organism: Xenopus tropicalis

Inferred computationally, by protein orthology, from the curated human pathway; names of forms and residue numbers follow that pathway's proteins.

Steps:

Reaction 1: KIAA0101 double monoubiquitination
Inputs: pclaf + 2 Ubiquitin
Outputs: MonoUb:K15,K24-KIAA0101
Compartment: nucleoplasm
Where:
  Ubiquitin = any of rps27a(1-76), ubc, uba52
  MonoUb:K15,K24-KIAA0101 = complex of 2 Ubiquitin, pclaf {ubiquitinylated lysine at 15, ubiquitinylated lysine at 24}
Evidence (PubMed): 23593430, 21628590, 23000965

Genes (4): pclaf, rps27a, uba52, ubc

These steps make up the pathway: Termination of translesion DNA synthesis
Reactome R-XTR-5656169

Parent pathway: Translesion synthesis by Y family DNA polymerases bypasses lesions on DNA template

Evidence (PubMed): 24768535, 23000965